One subsystem of EMBL GEMs Paenibacillus algorifonticola XJ259, a genome-scale metabolic model of Paenibacillus algorifonticola XJ259: 28 reactions and 22 genes.
The model file names no subsystems; reactions are grouped by the subsystem or pathway that their identifiers have in BiGG, VMH, KEGG or MetaCyc, so a group may be only a fragment of its pathway.

reaction | equation | compartment | EC | gene rule | PMID
Chloride transport out via proton antiport (2:1) (periplasm) | H+ [cytosol] + 2 Chloride [periplasm] → 2 Chloride [cytosol] + H+ [periplasm] | several | - | WP_082110786.1 | -
Cobalt (Co+2) ABC transporter (periplasm) | ATP [cytosol] + Co2+ [cytosol] + H2O [cytosol] → ADP [cytosol] + H+ [cytosol] + Phosphate [cytosol] + Co2+ [periplasm] | several | - | WP_046231032.1 | -
Cobalt (Co+2) transport out via proton antiport (periplasm) | Co2+ [cytosol] + H+ [periplasm] → H+ [cytosol] + Co2+ [periplasm] | several | - | WP_082110831.1 | -
FMNH2-dependent monooxygenase | Reduced FMN + Isethionic acid + O2 → FMN + Glycolaldehyde + H+ + H2O + Sulfite | cytosol | 1.14.14.5 | WP_052737316.1 | -
FMNH2-dependent monooxygenase (methanesulfonate) | Reduced FMN + Methanesulfonate + O2 → Formaldehyde + FMN + H+ + H2O + Sulfite | cytosol | 1.14.14.5 | WP_052737316.1 | -
FMNH2-dependent monooxygenase (ethanesulfonate) | Ethanesulfonate + Reduced FMN + O2 → Acetaldehyde + FMN + H+ + H2O + Sulfite | cytosol | - | WP_052737316.1 | -
FMNH2-dependent monooxygenase (butanesulfonate) | Butanesulfonate + Reduced FMN + O2 → Butanal + FMN + H+ + H2O + Sulfite | cytosol | 1.14.14.5 | WP_052737316.1 | -
FMNH2-dependent monooxygenase (sulfoacetate) | Reduced FMN + O2 + Sulfoacetate → FMN + Glyoxylate + H+ + H2O + Sulfite | cytosol | - | WP_052737316.1 | -
Iron (II) transport via ABC system (periplasm) | ATP [cytosol] + H2O [cytosol] + Fe2+ [periplasm] → ADP [cytosol] + Fe2+ [cytosol] + H+ [cytosol] + Phosphate [cytosol] | several | - | WP_046232683.1 | -
Iron (III) transport via ABC system (periplasm to cytoplasm) | ATP [cytosol] + H2O [cytosol] + Fe3+ [periplasm] → ADP [cytosol] + Fe3+ [cytosol] + H+ [cytosol] + Phosphate [cytosol] | several | 3.6.3.30 | WP_046231935.1 and WP_046231936.1 and WP_046232107.1 | -
Mercury (Hg+2) ABC transporter (periplasm) | ATP [cytosol] + H2O [cytosol] + Hg2+ [cytosol] → ADP [cytosol] + H+ [cytosol] + Phosphate [cytosol] + Hg2+ [periplasm] | several | - | WP_046231032.1 | -
Magnesium (Mg+2) ABC transporter (ubtake, periplasm) | ATP [cytosol] + H2O [cytosol] + Magnesium [periplasm] → ADP [cytosol] + H+ [cytosol] + Magnesium [cytosol] + Phosphate [cytosol] | several | 3.6.3.2 | WP_046232773.1 | -
Manganese (Mn+2) transport out via proton antiport (periplasm) | Mn2+ [cytosol] + H+ [periplasm] → H+ [cytosol] + Mn2+ [periplasm] | several | - | WP_082110831.1 | -
Molybdate transport via ABC system (periplasm) | ATP [cytosol] + H2O [cytosol] + Molybdate [periplasm] → ADP [cytosol] + H+ [cytosol] + Molybdate [cytosol] + Phosphate [cytosol] | several | 3.6.3.29 | WP_046228638.1 and WP_046228639.1 and WP_046228640.1 and WP_046229781.1 | -
Ammonia reversible transport (periplasm) | Ammonium [periplasm] ⇌ Ammonium [cytosol] | several | - | none (spontaneous) | -
NO transport (diffusion) | Nitric oxide [periplasm] ⇌ Nitric oxide [cytosol] | several | - | none (spontaneous) | -
Sulfate transport via ABC system (periplasm) | ATP [cytosol] + H2O [cytosol] + Sulfate [periplasm] → ADP [cytosol] + H+ [cytosol] + Phosphate [cytosol] + Sulfate [cytosol] | several | 3.6.3.25 | (WP_046228638.1 and WP_046228639.1 and WP_046228640.1 and WP_046229781.1) or (WP_046229780.1 and WP_046229781.1 and WP_046229782.1 and WP_046229813.1) | -
Thiosulfate transport via ABC system (periplasm) | ATP [cytosol] + H2O [cytosol] + Thiosulfate [periplasm] → ADP [cytosol] + H+ [cytosol] + Phosphate [cytosol] + Thiosulfate [cytosol] | several | 3.6.3.25 | WP_046228638.1 and WP_046228639.1 and WP_046228640.1 and WP_046229781.1 | -
Zinc (Zn+2) ABC transporter, efflux (periplasm) | ATP [cytosol] + H2O [cytosol] + Zinc [cytosol] → ADP [cytosol] + H+ [cytosol] + Phosphate [cytosol] + Zinc [periplasm] | several | 3.6.3.5 | WP_046231032.1 | -
Zinc (Zn+2) transport out via proton antiport (periplasm) | Zinc [cytosol] + H+ [periplasm] → H+ [cytosol] + Zinc [periplasm] | several | - | WP_082110831.1 | -
Cadmium (Cd+2) ABC transporter (periplasm) | ATP [cytosol] + Cadmium [cytosol] + H2O [cytosol] → ADP [cytosol] + H+ [cytosol] + Phosphate [cytosol] + Cadmium [periplasm] | several | 3.6.3.46 | WP_046231032.1 | -
Cadmium (+2) transport in via permease (no H+) | Cadmium [periplasm] → Cadmium [cytosol] | several | - | - | -
Cadmium (Cd+2) transport out via proton antiport (periplasm) | Cadmium [cytosol] + H+ [periplasm] → H+ [cytosol] + Cadmium [periplasm] | several | - | WP_082110831.1 | -
Copper (Cu+2) ABC transporter (periplasm) | ATP [cytosol] + Cu2+ [cytosol] + H2O [cytosol] → ADP [cytosol] + H+ [cytosol] + Phosphate [cytosol] + Cu2+ [periplasm] | several | 3.6.3.4 | WP_046231032.1 | -
Copper transport in via permease (no H+) | Cu2+ [periplasm] → Cu2+ [cytosol] | several | - | - | -
Nickle (Ni+2) ABC transporter (periplasm) | ATP [cytosol] + H2O [cytosol] + Nickel [cytosol] → ADP [cytosol] + H+ [cytosol] + Phosphate [cytosol] + Nickel [periplasm] | several | 3.6.3.24 | WP_046231032.1 | -
Nickel transport via ABC system (uptake, periplasm) | ATP [cytosol] + H2O [cytosol] + Nickel [periplasm] → ADP [cytosol] + H+ [cytosol] + Nickel [cytosol] + Phosphate [cytosol] | several | 3.6.3.24 | (WP_046229222.1 and WP_046229223.1 and WP_046231733.1 and WP_046231736.1 and WP_046231737.1) or (WP_046229223.1 and WP_046231733.1 and WP_046231736.1 and WP_046231737.1 and WP_046232505.1) | -
Nickle (Ni+2) transport out via proton antiport (periplasm) | Nickel [cytosol] + H+ [periplasm] → H+ [cytosol] + Nickel [periplasm] | several | - | WP_082110831.1 | -

Subsystem: Inorganic Ion Transport and Metabolism